One subsystem of EMBL GEMs Amycolatopsis xylanica CPCC 202699, a genome-scale metabolic model of Amycolatopsis xylanica CPCC 202699: 4 reactions and 7 genes.
The model file names no subsystems; reactions are grouped by the subsystem or pathway that their identifiers have in BiGG, VMH, KEGG or MetaCyc, so a group may be only a fragment of its pathway.

- 2-Oxoglutarate + CoA + H+ + Oxidized ferredoxin => CO2 + Succinyl-CoA + Reduced ferredoxin in the cytosol. 2-oxoglutarate synthase (rev) (EC 1.2.7.3), no gene assigned.
- ATP + Bicarbonate + Pyruvate => ADP + H+ + Oxaloacetate + Phosphate in the cytosol. Pyruvate carboxylase (EC 6.4.1.1), encoded by WP_091289178.1 or WP_091289717.1 or WP_091292252.1.
- NAD+ + Dihydrolipoamide => H+ + NADH + Lipoamide in the cytosol. Pyruvate dehydrogenase (dihydrolipoamide dehydrogenase) reversible (EC 1.8.1.4), encoded by WP_091294342.1 or WP_091296695.1 or (WP_091294009.1 and WP_091299956.1).
- 2-Oxoglutarate + H+ + Lipoamide <=> CO2 + S Succinyldihydrolipoamide in the cytosol. Oxoglutarate dehydrogenase (lipoamide) (EC 1.2.4.2), no gene assigned.

Genes: WP_091289178.1, WP_091289717.1, WP_091292252.1, WP_091294342.1, WP_091296695.1, WP_091294009.1, WP_091299956.1

Subsystem: TCA cycle